A KEGG organism pathway
Organism: Harmonia axyridis (harlequin ladybird) (Eukaryotes > Animals > Insects > Coleoptera)
The steps and any description are KEGG's general ones. This genome's genes are matched to them by orthology.
Only part of this genome's gene assignments is listed here.

Reaction sequence 1
1. (Glc)3 (GlcNAc)2 (Man)9 (Asn)1 => (Glc)2 (GlcNAc)2 (Man)9 (Asn)1. H2O + G00009 <=> beta-D-Glucose + G00171 (R05979, EC 3.2.1.106). Catalysed by mannosyl-oligosaccharide glucosidase: 123674828.
2. (Glc)2 (GlcNAc)2 (Man)9 (Asn)1 => (Glc)1 (GlcNAc)2 (Man)9 (Asn)1. H2O + G00171 <=> D-Glucose + G00010 (R05980, EC 3.2.1.207). Catalysed by mannosyl-oligosaccharide alpha-1,3-glucosidase: GCS2alpha (123672216).
3. (Glc)1 (GlcNAc)2 (Man)9 (Asn)1 => (GlcNAc)2 (Man)9 (Asn)1. H2O + G00010 <=> D-Glucose + G00011 (R05981, EC 3.2.1.207). Catalysed by mannosyl-oligosaccharide alpha-1,3-glucosidase: GCS2alpha.
4. (GlcNAc)2 (Man)9 (Asn)1 => (GlcNAc)2 (Man)8 (Asn)1. H2O + G00011 <=> D-Mannose + G10694 (R06722, EC 3.2.1.209). Catalysed by endoplasmic reticulum Man9GlcNAc2 1,2-alpha-mannosidase: alpha-Man-Ib (123672181).
5. (GlcNAc)2 (Man)8 (Asn)1 => (GlcNAc)2 (Man)5 (Asn)1. G10694 + 3 H2O <=> G00012 + 3 D-Mannose (R12479, EC 3.2.1.113). Catalysed by mannosyl-oligosaccharide alpha-1,2-mannosidase: 123676884.

Reaction sequence 2 (genes listed for only part of it)
1. Dolichyl phosphate => N-Acetyl-D-glucosaminyldiphosphodolichol. UDP-N-acetyl-alpha-D-glucosamine + Dolichyl phosphate <=> UMP + N-Acetyl-D-glucosaminyldiphosphodolichol (R05969, EC 2.7.8.15). Catalysed by UDP-N-acetylglucosamine--dolichyl-phosphate N-acetylglucosaminephosphotransferase: Alg7 (123684352).
2. N-Acetyl-D-glucosaminyldiphosphodolichol => N,N'-Chitobiosyldiphosphodolichol. UDP-N-acetyl-D-glucosamine + N-Acetyl-D-glucosaminyldiphosphodolichol <=> UDP + N,N'-Chitobiosyldiphosphodolichol (R05970, EC 2.4.1.141). Catalysed by beta-1,4-N-acetylglucosaminyltransferase: 123674601.
3. N,N'-Chitobiosyldiphosphodolichol => (GlcNAc)2 (Man)1 (PP-Dol)1. GDP-D-mannose + N,N'-Chitobiosyldiphosphodolichol <=> GDP + G00003 (R05972, EC 2.4.1.142). Catalysed by beta-1,4-mannosyltransferase: Alg1 (123674031).
4. (GlcNAc)2 (Man)1 (PP-Dol)1 => (GlcNAc)2 (Man)2 (PP-Dol)1. Reaction R05973.
5. (GlcNAc)2 (Man)2 (PP-Dol)1 => (GlcNAc)2 (Man)3 (PP-Dol)1. Reaction R06238.
6. (GlcNAc)2 (Man)3 (PP-Dol)1 => (GlcNAc)2 (Man)4 (PP-Dol)1. G00005 + GDP-D-mannose <=> G10526 + GDP (R06127, EC 2.4.1.131). Catalysed by alpha-1,2-mannosyltransferase: 123674666.
7. (GlcNAc)2 (Man)4 (PP-Dol)1 => (GlcNAc)2 (Man)5 (PP-Dol)1. G10526 + GDP-D-mannose <=> G00006 + GDP (R06128, EC 2.4.1.131). Catalysed by alpha-1,2-mannosyltransferase: 123674666.
8. (GlcNAc)2 (Man)5 (PP-Dol)1 => (GlcNAc)2 (Man)6 (PP-Dol)1. Dolichyl phosphate D-mannose + G00006 <=> Dolichyl phosphate + G10595 (R06258, EC 2.4.1.258). Catalysed by alpha-1,3-mannosyltransferase: Alg3 (123675531).
9. (GlcNAc)2 (Man)6 (PP-Dol)1 => (GlcNAc)2 (Man)7 (PP-Dol)1. Dolichyl phosphate D-mannose + G10595 <=> Dolichyl phosphate + G10596 (R06259, EC 2.4.1.259). Catalysed by alpha-1,2-mannosyltransferase: 123679253.
10. (GlcNAc)2 (Man)7 (PP-Dol)1 => (GlcNAc)2 (Man)8 (PP-Dol)1. Dolichyl phosphate D-mannose + G10596 <=> Dolichyl phosphate + G10597 (R06260, EC 2.4.1.260). Catalysed by alpha-1,6-mannosyltransferase: 123674449.
11. (GlcNAc)2 (Man)8 (PP-Dol)1 => (GlcNAc)2 (Man)9 (PP-Dol)1. Dolichyl phosphate D-mannose + G10597 <=> Dolichyl phosphate + G00007 (R06261, EC 2.4.1.261). Catalysed by alpha-1,2-mannosyltransferase: 123679253.
12. From the substrate of step 1: Dolichyl phosphate => Dolichyl beta-D-glucosyl phosphate. UDP-glucose + Dolichyl phosphate <=> UDP + Dolichyl beta-D-glucosyl phosphate (R01005, EC 2.4.1.117). Catalysed by dolichyl-phosphate beta-glucosyltransferase: wol (123684676).
13. Dolichyl beta-D-glucosyl phosphate + (GlcNAc)2 (Man)9 (PP-Dol)1 => (Glc)1 (GlcNAc)2 (Man)9 (PP-Dol)1. Dolichyl D-glucosyl phosphate + G00007 <=> Dolichyl phosphate + G10598 (R06262, EC 2.4.1.267). Catalysed by alpha-1,3-glucosyltransferase: gny (123676971).
14. (Glc)1 (GlcNAc)2 (Man)9 (PP-Dol)1 => (Glc)2 (GlcNAc)2 (Man)9 (PP-Dol)1. Dolichyl D-glucosyl phosphate + G10598 <=> Dolichyl phosphate + G10599 (R06263, EC 2.4.1.265). Catalysed by alpha-1,3-glucosyltransferase: xit (123687924).
15. (Glc)2 (GlcNAc)2 (Man)9 (PP-Dol)1 => (Glc)3 (GlcNAc)2 (Man)9 (PP-Dol)1. Dolichyl D-glucosyl phosphate + G10599 <=> Dolichyl phosphate + G00008 (R06264, EC 2.4.1.256). Catalysed by alpha-1,2-glucosyltransferase: 123686082.

Further reactions
- (GlcNAc)3 (Man)5 (Asn)1 => (GlcNAc)3 (Man)3 (Asn)1. G00013 + 2 H2O <=> G00014 + 2 alpha-D-Mannose (R05984, EC 3.2.1.114). Catalysed by alpha-mannosidase II: 123679073.
- (GlcNAc)4 (Man)3 (Asn)1 => (GlcNAc)5 (Man)3 (Asn)1. UDP-N-acetyl-D-glucosamine + G00015 <=> UDP + G00019 (R05986, EC 2.4.1.144). Catalysed by beta-1,4-mannosyl-glycoprotein beta-1,4-N-acetylglucosaminyltransferase: 123684351.
- (GlcNAc)4 (Man)3 (Asn)1 => (GlcNAc)5 (Man)3 (Asn)1. UDP-N-acetyl-D-glucosamine + G00015 <=> UDP + G00020 (R05987, EC 2.4.1.145). Catalysed by alpha-1,3-mannosylglycoprotein beta-1,4-N-acetylglucosaminyltransferase A/B: Mgat4a (123671944).
- (GlcNAc)4 (Man)3 (Asn)1 => Core fucose. GDP-L-fucose + G00015 <=> GDP + Core fucose (R05988, EC 2.4.1.68). Catalysed by glycoprotein 6-alpha-L-fucosyltransferase: FucT6 (123684969).
- (Glc)3 (GlcNAc)2 (Man)9 (PP-Dol)1 + Protein asparagine => Dolichyl diphosphate + (Glc)3 (GlcNAc)2 (Man)9 (Asn)1. Protein asparagine + G00008 <=> Dolichyl diphosphate + G00009 (R05976, EC 2.4.99.18). Catalysed by dolichyl-diphosphooligosaccharide---protein glycosyltransferase subunit 2 (ribophorin II): OstDelta (123679017); dolichyl-diphosphooligosaccharide---protein glycosyltransferase subunit DAD1/OST2: Dad1 (123688604); dolichyl-diphosphooligosaccharide---protein glycosyltransferase subunit DDOST/WBP1: Ost48 (123680693); dolichyl-diphosphooligosaccharide---protein glycosyltransferase subunit MAGT1/TUSC3: Ostgamma (123685254); oligosaccharyltransferase complex subunit OSTC: 123678291; dolichyl-diphosphooligosaccharide--protein glycosyltransferase subunit KCP2: 123686446.
- Dolichol => Dolichyl phosphate. CTP + Dolichol <=> CDP + Dolichyl phosphate (R01018, EC 2.7.1.108). Catalysed by dolichol kinase: 123675938.
- GDP-mannose + Dolichyl phosphate => Dolichyl phosphate D-mannose. GDP-mannose + Dolichyl phosphate <=> GDP + Dolichyl phosphate D-mannose (R01009, EC 2.4.1.83). Catalysed by dolichol-phosphate mannosyltransferase: Dpm1 (123671653); dolichol-phosphate mannosyltransferase subunit 3: Dpm3 (123676888).
- (GlcNAc)2 (Man)5 (Asn)1 => (GlcNAc)3 (Man)5 (Asn)1. UDP-N-acetyl-D-glucosamine + G00012 <=> UDP + G00013 (R05983, EC 2.4.1.101). Catalysed by alpha-1,3-mannosyl-glycoprotein beta-1,2-N-acetylglucosaminyltransferase: 123688721.
- Dolichyl diphosphate => Dolichyl phosphate. Dolichyl diphosphate + H2O <=> Dolichyl phosphate + Orthophosphate (R01004, EC 3.6.1.43). Catalysed by dolichyldiphosphatase: 123679196.
- Polyprenol => Dolichol. Dolichol + NADP+ <=> Polyprenol + NADPH + H+ (R12299, EC 1.3.1.94). Catalysed by 3-oxo-5-alpha-steroid 4-dehydrogenase 3 / polyprenol reductase: 123684251.
- ditrans,polycis-Polyprenal => Dolichal. Dolichal + NADP+ <=> ditrans,polycis-Polyprenal + NADPH + H+ (R13444, EC 1.3.1.94). Catalysed by 3-oxo-5-alpha-steroid 4-dehydrogenase 3 / polyprenol reductase: 123684251.

Interactions and regulation (reference wiring, genes placed by orthology)
- Key: -> activation, -| inhibition, => induced expression, =| repressed expression, --- binding, -+- dissociation, ..> indirect effect, -/- lost interaction, ... state change.
- alpha-Man-Ib is linked to 123676884 [MAN1A_C] (relation type not given)
- 123676884 [MAN1A_C] is linked to 123688721 [MGAT1] (relation type not given)

This pathway is N-Glycan biosynthesis - Harmonia axyridis (harlequin ladybird).
KEGG pathway haxr00510
Class: Metabolism > Glycan biosynthesis and metabolism

N-glycans or asparagine-linked glycans are major constituents of glycoproteins in eukaryotes. N-glycans are covalently attached to asparagine with the consensus sequence of Asn-X-Ser/Thr by an N-glycosidic bond, GlcNAc b1- Asn. Biosynthesis of N-glycans begins on the cytoplasmic face of the ER membrane with the transferase reaction of UDP-GlcNAc and the lipid-like precursor P-Dol (dolichol phosphate) to generate GlcNAc a1- PP-Dol. After sequential addition of monosaccharides by ALG glycosyltransferases, the N-glycan precursor is attached by the OST (oligosaccharyltransferase) complex to the polypeptide chain that is being synthesized and translocated through the ER membrane. The protein-bound N-glycan precursor is subsequently trimmed, extended, and modified in the ER and Golgi by a complex series of reactions catalyzed by membrane-bound glycosidases and glycosyltransferases. N-glycans thus synthesized are classified into three types: high-mannose type, complex type, and hybrid type. Defects in N-glycan biosynthesis lead to a variety of human diseases known as congenital disorders of glycosylation.

Modules complete in this genome
- N-glycosylation by oligosaccharyltransferase (M00072)
- N-glycan precursor trimming (M00073)
